# Hormone signaling - Lineus longissimus (bootlace worm)
KEGG pathway llon04081
Organism: Lineus longissimus (bootlace worm) (Eukaryotes > Animals > other Protostomes > Ribbon worms)
Genes are placed on KEGG's reference pathway by orthology. The organism may not use every step.
Class: Environmental Information Processing > Signaling molecules and interaction

Interactions and regulation (reference wiring, genes placed by orthology):
* Key: -> activation, -| inhibition, => induced expression, =| repressed expression, --- binding, -+- dissociation, ..> indirect effect, -/- lost interaction, ... state change.
* 135493535 [TRHR]/135496062 [TRHR]/135499787 [TRHR] -> 135498869 [GNAQ] group (135498869 [GNAQ], 135497248 [GNB1], 135482524 [GNB5], 135492125 [GNG5])
* 135498869 [GNAQ] group -> 135485578 [PLCB]/135485579 [PLCB]
* Urodilatin -> 135492162 [NPR1] group (135492162 [NPR1], 135494535 [NPR1], 135498977 [NPR1], 135501480 [NPR1])
* 135492162 [NPR1] group -> 3',5'-Cyclic GMP
* 3',5'-Cyclic GMP -> 135484525 [PRKG1]/135489059 [PRKG1]
* 135482715 [GNRHR]/135483444 [GNRHR]/135501031 [GNRHR] -> 135498869 [GNAQ] group; 135496282 [GNAS] group (135496282 [GNAS], 135497248 [GNB1], 135482524 [GNB5], 135492125 [GNG5])
* 135496282 [GNAS] group -> 135500106 [ADCY1] group (135500106 [ADCY1], 135495416 [ADCY2], 135502700 [ADCY3], 135500393 [ADCY5], 135493181 [ADCY9])
* 135500106 [ADCY1] group -> 3',5'-Cyclic AMP
* 3',5'-Cyclic AMP -> 135485924 [PKA]
* 135500074 [CRHR2]/135500681 [CRHR2] -> 135498869 [GNAQ] group; 135488904 [GNAI] group (135488904 [GNAI], 135491673 [GNAI], 135496363 [GNAO], 135497248 [GNB1], 135482524 [GNB5], 135492125 [GNG5]); 135496282 [GNAS] group
* 135488904 [GNAI] group -| 135500106 [ADCY1] group
* L-Noradrenaline/L-Adrenaline -> 135489472 [ADRA1A]/135489154 [ADRA1B]; 135484365 [ADRB2] group (135484365 [ADRB2], 135489376 [ADRB2], 135492628 [ADRB2], 135503375 [ADRB2])
* 135484365 [ADRB2] group -> 135496282 [GNAS] group; 135488904 [GNAI] group
* 135489472 [ADRA1A]/135489154 [ADRA1B] -> 135498869 [GNAQ] group
* 135487128 [NPR2]/135487770 [NPR2]/135501296 [NPR2] -> 3',5'-Cyclic GMP
* 135484410 [HCRTR2]/135487299 [HCRTR2]/135496662 [HCRTR2] -> 135498869 [GNAQ] group; 135496282 [GNAS] group
* Dopamine -> 135489103 [DRD1] group (135489103 [DRD1], 135489865 [DRD1], 135489878 [DRD5], 135500516 [DRD5]); 135493896 [DRD2]/135501419 [DRD2]; the complex of 135489103 [DRD1]/135489865 [DRD1] + 135493896 [DRD2]/135501419 [DRD2]
* 135493896 [DRD2]/135501419 [DRD2] -> 135488904 [GNAI] group
* 135489103 [DRD1] group -> 135496282 [GNAS] group
* 135489103 [DRD1]/135489865 [DRD1] -> 135498869 [GNAQ] group
* 135489103 [DRD1]/135489865 [DRD1] --- 135493896 [DRD2]/135501419 [DRD2]
* 135488904 [GNAI] group -> 135482991 [NOS1]
* 135489326 [AVP] -> 135499299 [AVPR1A]/135499665 [AVPR1A]/135499891 [AVPR1A]
* 135499299 [AVPR1A]/135499665 [AVPR1A]/135499891 [AVPR1A] -> 135496282 [GNAS] group
* 135488269 [INS]/135488467 [INS] -> 135502142 [INSR]
* 135485308 [TSHR] -> 135496282 [GNAS] group; 135498869 [GNAQ] group
* 135500241 [CALCR]/135500283 [CALCR]/135500625 [CALCR] -> 135496282 [GNAS] group
* 135492877 [GHSR] -> 135496282 [GNAS] group; 135498869 [GNAQ] group
* 3',5'-Cyclic AMP -> 135500810 [RAPGEF4]
* 135486595 [CCKAR]/135493798 [CCKAR] -> 135498869 [GNAQ] group; 135496089 [GNA12] group (135496089 [GNA12], 135497248 [GNB1], 135482524 [GNB5], 135492125 [GNG5])
* 135496089 [GNA12] group -> 135491155 [RHOA]/135501158 [RHOA]/135501307 [RHOA]
* Triiodothyronine -> 135499584 [THRB]
* Calcitonin gene-related peptide 1/Calcitonin gene-related peptide 2 -> 135500241 [CALCR]/135500283 [CALCR]/135500625 [CALCR]
* 135500241 [CALCR]/135500283 [CALCR]/135500625 [CALCR] -> 135488904 [GNAI] group; 135498869 [GNAQ] group
* 135493364 [SMAD5] -> 135498751 [SMAD4]
* 135496654 [PTH1R]/135500199 [PTH1R] -> 135498869 [GNAQ] group; 135496282 [GNAS] group
* 135490798 [ADIPOR] -> 135490711 [APPL1]
* 135490711 [APPL1] -> 135486461 [STK11]

Genes:
* 135493535: thyrotropin-releasing hormone receptor-like isoform X1 [K04282]
* 135496062: thyrotropin-releasing hormone receptor-like [K04282]
* 135499787: FMRFamide peptide receptor frpr-18-like [K04282]
* 135498869: guanine nucleotide-binding protein G(q) subunit alpha isoform X1 [K04634]
* 135497248: guanine nucleotide-binding protein subunit beta [K04536]
* 135482524: guanine nucleotide-binding protein subunit beta-5-like [K04539]
* 135492125: guanine nucleotide-binding protein G(I)/G(S)/G(O) subunit gamma-10-like [K04542]
* 135485578: 1-phosphatidylinositol 4,5-bisphosphate phosphodiesterase beta-1-like isoform X1 [K05858; EC 3.1.4.11]
* 135485579: 1-phosphatidylinositol 4,5-bisphosphate phosphodiesterase beta-4-like isoform X1 [K05858; EC 3.1.4.11]
* 135496282: guanine nucleotide-binding protein G(s) subunit alpha isoform X1 [K04632]
* 135500106: adenylate cyclase type 1-like isoform X1 [K08041; EC 4.6.1.1]
* 135495416: adenylate cyclase type 2-like [K08042; EC 4.6.1.1]
* 135502700: adenylate cyclase type 3-like [K08043; EC 4.6.1.1]
* 135500393: adenylate cyclase type 5-like [K08045; EC 4.6.1.1]
* 135493181: adenylate cyclase type 9-like isoform X1 [K08049; EC 4.6.1.1]
* 135485924: cAMP-dependent protein kinase catalytic subunit beta isoform X1 [K04345; EC 2.7.11.11]
* 135488904: G protein alpha i subunit-like isoform X1 [K04630]
* 135491673: guanine nucleotide-binding protein G(i) subunit alpha [K04630]
* 135496363: guanine nucleotide-binding protein G(o) subunit alpha [K04534]
* 135482715: adipokinetic hormone/corazonin-related peptide receptor variant I-like isoform X1 [K04280]
* 135483444: gonadotropin-releasing hormone receptor-like isoform X1 [K04280]
* 135501031: probable G-protein coupled receptor 139 [K04280]
* 135500074: corticotropin-releasing factor receptor 1-like isoform X1 [K04579]
* 135500681: corticotropin-releasing factor receptor 2-like isoform X1 [K04579]
* 135484410: QRFP-like peptide receptor [K04239]
* 135487299: orexin/Hypocretin receptor type 1-like isoform X1 [K04239]
* 135496662: galanin receptor type 1-like isoform X1 [K04239]
* 135489326: terepressin/terephysin-like [K05242]
* 135499299: cephalotocin receptor 2-like [K04226]
* 135499665: cephalotocin receptor 1-like isoform X1 [K04226]
* 135499891: cephalotocin receptor 2-like [K04226]
* 135485308: follicle-stimulating hormone receptor-like [K04249]
* 135497611: signal transducer and activator of transcription 5B-like isoform X1 [K11224]
* 135501300: signal transducer and activator of transcription 5A-like isoform X1 [K11224]
* 135500810: rap guanine nucleotide exchange factor 4-like [K04351]
* 135488365: monocarboxylate transporter 10-like [K08187]
* 135499584: thyroid hormone receptor beta-like [K08362]
* 135500241: calcitonin gene-related peptide type 1 receptor-like isoform X1 [K04576]
* 135500283: calcitonin gene-related peptide type 1 receptor-like isoform X1 [K04576]
* 135500625: calcitonin gene-related peptide type 1 receptor-like isoform X1 [K04576]
* 135496654: secretin receptor-like isoform X1 [K04585]
* 135500199: secretin receptor-like isoform X1 [K04585]
* 135492162: atrial natriuretic peptide receptor 1-like [K12323; EC 4.6.1.2]
* 135494535: atrial natriuretic peptide receptor 1-like isoform X1 [K12323; EC 4.6.1.2]
* 135498977: atrial natriuretic peptide receptor 1-like isoform X1 [K12323; EC 4.6.1.2]
* 135501480: atrial natriuretic peptide receptor 1-like isoform X1 [K12323; EC 4.6.1.2]
* 135487128: atrial natriuretic peptide receptor 1-like isoform X1 [K12324; EC 4.6.1.2]
* 135487770: atrial natriuretic peptide receptor 1-like isoform X1 [K12324; EC 4.6.1.2]
* 135501296: atrial natriuretic peptide receptor 1-like [K12324; EC 4.6.1.2]
* 135484525: cGMP-dependent protein kinase, isozyme 1-like isoform X1 [K07376; EC 2.7.11.12]
* 135489059: cGMP-dependent protein kinase 1-like isoform X1 [K07376; EC 2.7.11.12]
* 135489472: probable G-protein coupled receptor No9 [K04135]
* 135489154: alpha-1A adrenergic receptor-like [K04136]
* 135484365: 5-hydroxytryptamine receptor 2B-like [K04142]
* 135489376: octopamine receptor Oamb-like [K04142]
* 135492628: beta-2 adrenergic receptor-like [K04142]
* 135503375: octopamine receptor 1-like [K04142]
* 135489103: dopamine receptor 1-like [K04144]
* 135489865: D(1) dopamine receptor-like isoform X1 [K04144]
* 135493896: 5-hydroxytryptamine receptor 2C-like [K04145]
* 135501419: muscarinic acetylcholine receptor M5-like isoform X1 [K04145]
* 135489878: beta-2 adrenergic receptor-like [K05840]
* 135500516: D(2) dopamine receptor-like [K05840]
* 135482991: nitric oxide synthase, salivary gland-like [K13240; EC 1.14.13.39]
* 135494630: solute carrier family 40 protein member 1-like isoform X1 [K14685]
* 135500206: solute carrier family 40 member 1-like [K14685]
* 135500311: solute carrier family 40 member 1-like [K14685]
* 135487659: insulin-like growth factor I [K13769]
* 135496651: phosphatidylinositol 4,5-bisphosphate 3-kinase catalytic subunit beta isoform-like [K00922; EC 2.7.1.153]
* 135496824: phosphatidylinositol 4,5-bisphosphate 3-kinase catalytic subunit alpha isoform-like isoform X1 [K00922; EC 2.7.1.153]
* 135486959: phosphatidylinositol 3-kinase regulatory subunit alpha-like isoform X1 [K02649]
* 135488269: con-Ins Im2-like [K04526]
* 135488467: uncharacterized protein LOC135488467 [K04526]
* 135502142: insulin-like peptide receptor isoform X1 [K04527; EC 2.7.10.1]
* 135492877: putative G-protein coupled receptor F59B2.13 [K04284]
* 135496089: guanine nucleotide-binding protein subunit alpha-12-like isoform X1 [K04346]
* 135491155: ras-like GTP-binding protein RHO isoform X1 [K04513]
* 135501158: ras-like GTP-binding protein Rho1 [K04513]
* 135501307: ras-like GTP-binding protein Rho1 [K04513]
* 135486595: allatostatin-A receptor-like [K04194]
* 135493798: cholecystokinin receptor type A-like isoform X1 [K04194]
* 135499508: activin receptor type-1-like isoform X1 [K04675; EC 2.7.11.30]
* 135495276: bone morphogenetic protein receptor type-1B-like [K13578; EC 2.7.11.30]
* 135493364: mothers against decapentaplegic homolog 5-like isoform X1 [K16790]
* 135498751: mothers against decapentaplegic homolog 4-like [K04501]
* 135490798: adiponectin receptor protein-like isoform X1 [K07297]
* 135490711: DCC-interacting protein 13-alpha-like isoform X1 [K08733]
* 135486461: serine/threonine-protein kinase stk11-like [K07298; EC 2.7.11.1]
